PlantSEED subsystem: Ethanol Degradation

Organism: Coccomyxa subellipsoidea C-169. PlantSEED functional roles with their genes and reactions; genes were assigned by protein similarity to curated Arabidopsis enzymes.

Alcohol dehydrogenase (EC 1.1.1.1)
  genes: 26878
  NAD + Ethanol <=> NADH + H+ + Acetaldehyde
Aldehyde dehydrogenase (EC 1.2.1.3)
  genes: 31641, 54894
  H2O + NAD + Acetaldehyde => NADH + Acetate + 2 H+
Acetyl-coenzyme A synthetase (EC 6.2.1.1)
  genes: 24798, 28174
  ATP + CoA + Acetate <=> PPi + AMP + Acetyl-CoA

Class: Other

MetaCyc pathways covered: ethanol degradation II